S-adenosyl-L-methionine biosynthesis in Streptomyces afghaniensis 772

Class: Amino-acid biosynthesis. Proteins placed by automatic annotation (unreviewed entries).

Sub-pathway: S-adenosyl-L-methionine from L-methionine
Step 1 of 1: methionine adenosyltransferase (EC 2.5.1.6). Genes: metK (STAFG_6799, S4ND00), metK (STAFG_4022, S4NKQ5)
  L-methionine + ATP + H2O = S-adenosyl-L-methionine + phosphate + diphosphate [RHEA:21080]
